Anaplerotic Reactions in Methyloferula stellata AR4 AR4T
Subsystem of EMBL GEMs Methyloferula stellata AR4 AR4T, a genome-scale metabolic model of Methyloferula stellata AR4 AR4T. It holds 7 reactions and 9 genes.
The model file names no subsystems; reactions are grouped by the subsystem or pathway that their identifiers have in BiGG, VMH, KEGG or MetaCyc, so a group may be only a fragment of its pathway.

reaction | equation | compartment | EC | gene rule | PMID
Isocitrate lyase | Isocitrate -> Glyoxylate + Succinate | cytosol | 4.1.3.1 | WP_020173599.1 | -
Malate synthase | Acetyl-CoA + Glyoxylate + H2O -> CoA + H+ + L-Malate | cytosol | 2.3.3.9 | WP_026595688.1 or WP_083931531.1 | -
Malic enzyme (NAD) | L-Malate + NAD+ -> CO2 + NADH + Pyruvate | cytosol | 1.1.1.39 | WP_020173661.1 | -
Malic enzyme (NADP) | L-Malate + NADP+ -> CO2 + NADPH + Pyruvate | cytosol | 1.1.1.40 | WP_020176794.1 | -
Inorganic diphosphatase | H2O + Diphosphate -> H+ + 2 Phosphate | cytosol | 3.6.1.1 | WP_020175754.1 or WP_020176176.1 or WP_026595378.1 | -
Inorganic triphosphatase | H2O + Inorganic triphosphate -> H+ + Phosphate + Diphosphate | cytosol | 3.6.1.25 | WP_020175754.1 or WP_020176176.1 | -
Phosphoenolpyruvate carboxylase | CO2 + H2O + Phosphoenolpyruvate -> H+ + Oxaloacetate + Phosphate | cytosol | 4.1.1.31 | WP_020174522.1 | -